Pyridoxal 5'-phosphate biosynthesis

Organism: Brassica rapa
Source: Plant Reactome R-BRA-1119594; GO: pyridoxal 5'-phosphate biosynthetic process (GO:0042823)

Inferred computationally, by protein orthology, from the curated rice pathway; names of forms and residue numbers follow that pathway's proteins.

Parent pathway: Cofactor biosyntheses

Steps (the source gives no order):

Step 1. 1-deoxy-D-xylulose-5-phosphate synthase
Reaction: D-glyceraldehyde-3-phosphate + PYR => 1-deoxy-D-xylulose 5-phosphate + CO2
Location: cytosol
Enzyme or catalyst: Homologues of transketolase (LOC_OS05G33840.1), 1-deoxy-D-xylulose-5-phosphate synthase activity (EC 2.2.1.7)
Where:
  D-glyceraldehyde-3-phosphate = glyceraldehyde 3-phosphate
  PYR = pyruvate
  Homologues of transketolase (LOC_OS05G33840.1) = any of A03p045140.1_BraROA, A01p023820.1_BraROA, A03g505700.1_BraROA
Leads on, in another pathway, to: 2-C-methyl-D-erythritol-4-phosphate+NADP+->1-deoxy-D-xylulose 5-phosphate+NADPH (in Methylerythritol phosphate pathway)

Step 2. pyridoxal 5'-phosphate synthase
Reaction: PDXP + O2 => H2O2 + PXLP
Location: cytosol
Enzyme or catalyst: pyridoxal 5'-phosphate synthase, pyridoxamine phosphate oxidase activity (EC 1.4.3.5)
Where:
  PDXP = pyridoxine 5'-phosphate
  PXLP = pyridoxal 5'-phosphate(2-)
  pyridoxal 5'-phosphate synthase = any of A04p040550.1_BraROA, Homologues of pyridoxamine 5'-phosphate oxidase family protein (LOC_OS02G05500.1), A03p028910.1_BraROA
  Homologues of pyridoxamine 5'-phosphate oxidase family protein (LOC_OS02G05500.1) = any of A01p045250.1_BraROA, A05p037130.1_BraROA, A03p044850.1_BraROA, A05p022850.1_BraROA

Members (9): A01p023820.1_BraROA, A01p045250.1_BraROA, A03g505700.1_BraROA, A03p028910.1_BraROA, A03p044850.1_BraROA, A03p045140.1_BraROA, A04p040550.1_BraROA, A05p022850.1_BraROA, A05p037130.1_BraROA